L-phenylalanine biosynthesis in Phaeovulum veldkampii DSM 11550

Class: Amino-acid biosynthesis. Proteins placed by automatic annotation (unreviewed entries).

Sub-pathway: phenylpyruvate from prephenate
Step 1 of 1: prephenate dehydratase (EC 4.2.1.51). Genes: C5F46_05395 (A0A2T4JJU4)
  prephenate + H(+) = 3-phenylpyruvate + CO2 + H2O [RHEA:21648]
